L-proline degradation into L-glutamate in Nasonia vitripennis

Class: Amino-acid degradation. Proteins placed by automatic annotation (unreviewed entries).

Sub-pathway: L-glutamate from L-proline
Step 2 of 2: L-glutamate gamma-semialdehyde dehydrogenase (EC 1.2.1.88). Genes: LOC100116896 (A0A7M7LJ07)
  L-glutamate 5-semialdehyde + NAD(+) + H2O = L-glutamate + NADH + 2 H(+) [RHEA:30235]
